A KEGG organism pathway
Organism: Methylibium petroleiphilum (Prokaryotes > Bacteria > Betaproteobacteria > Methylibium)
The steps and any description are KEGG's general ones. This genome's genes are matched to them by orthology.

Reactions:
Vanillate => 3,4-Dihydroxybenzoate. Vanillate + Oxygen + NADH + H+ <=> 3,4-Dihydroxybenzoate + NAD+ + H2O + Formaldehyde (R05274, EC 1.14.13.82). Catalysed by vanillate monooxygenase ferredoxin subunit: Mpe_A1003.
Phenol => 4-Hydroxybenzoate. 4-Hydroxybenzoate <=> Phenol + CO2 (R01238, EC 4.1.1.61). Catalysed by flavin prenyltransferase: Mpe_A0519.
Crotonoyl-CoA => (S)-3-Hydroxybutanoyl-CoA. (S)-3-Hydroxybutanoyl-CoA <=> Crotonoyl-CoA + H2O (R03026, EC 4.2.1.17). Catalysed by enoyl-CoA hydratase: Mpe_A0597.
Benzonitrile => Benzoate. Benzonitrile + 2 H2O <=> Benzoate + Ammonia (R05591, EC 3.5.5.1). Catalysed by nitrilase: Mpe_A3478, Mpe_A0993.
Benzamide => Benzoate. Benzamide + H2O <=> Benzoate + Ammonia (R05590, EC 3.5.1.4). Catalysed by amidase: Mpe_A3614, Mpe_A0982.

This pathway is Aminobenzoate degradation - Methylibium petroleiphilum.
KEGG pathway mpt00627
Class: Metabolism > Xenobiotics biodegradation and metabolism
